Pentose phosphate pathway in Bacillus mesophilum

Class: Carbohydrate degradation. Proteins placed by automatic annotation (unreviewed entries).

Sub-pathway: D-ribose 5-phosphate from D-ribulose 5-phosphate (non-oxidative stage)
Step 1 of 1: ribose-5-phosphate isomerase (EC 5.3.1.6). Genes: rpiA (F7732_17445, A0A7V7RJG7)
  aldehydo-D-ribose 5-phosphate = D-ribulose 5-phosphate [RHEA:14657]

Sub-pathway: D-glyceraldehyde 3-phosphate and beta-D-fructose 6-phosphate from D-ribose 5-phosphate and D-xylulose 5-phosphate (non-oxidative stage)
Step 2 of 3: transaldolase (EC 2.2.1.2). Genes: fsa (F7732_10335, A0A7V7UXA2)
  D-sedoheptulose 7-phosphate + D-glyceraldehyde 3-phosphate = D-erythrose 4-phosphate + beta-D-fructose 6-phosphate [RHEA:17053]

Sub-pathway: D-ribulose 5-phosphate from D-glucose 6-phosphate (oxidative stage)
Step 1 of 3: glucose-6-phosphate dehydrogenase (NADP(+)) (EC 1.1.1.49); glucose-6-phosphate dehydrogenase [NAD(P)(+)] (EC 1.1.1.363). Genes: zwf (F7732_06750, A0A7V7RMY8), zwf (F7732_19640, A0A7V7UTB1)
  D-glucose 6-phosphate + NADP(+) = 6-phospho-D-glucono-1,5-lactone + NADPH + H(+) [RHEA:15841]
Step 3 of 3: phosphogluconate dehydrogenase (NADP(+)-dependent, decarboxylating) (EC 1.1.1.44). Genes: gnd (F7732_19400, A0A7V7UT91), gndA (F7732_06760, A0A7V7UYU9)
  6-phospho-D-gluconate + NADP(+) = D-ribulose 5-phosphate + CO2 + NADPH [RHEA:10116]
